Phenylacetate degradation in Sinomonas atrocyanea

Class: Aromatic compound metabolism. Proteins placed by automatic annotation (unreviewed entries).

Member: phenylacetate--CoA ligase (EC 6.2.1.30). Genes: SA2016_3196 (A0A127A327)
  2-phenylacetate + ATP + CoA = phenylacetyl-CoA + AMP + diphosphate [RHEA:20956]
